AMP biosynthesis via de novo pathway in Hallella colorans

Class: Purine metabolism. Proteins placed by automatic annotation (unreviewed entries).

Sub-pathway: AMP from IMP
Step 1 of 2: adenylosuccinate synthase (EC 6.3.4.4). Genes: purA (C7379_1248, A0A2U0TYU0)
  IMP + L-aspartate + GTP = N(6)-(1,2-dicarboxyethyl)-AMP + GDP + phosphate + 2 H(+) [RHEA:15753]
Step 2 of 2: adenylosuccinate lyase (EC 4.3.2.2). Genes: C7379_10535 (A0A2U0UH14)
  (2S)-2-[5-amino-1-(5-phospho-beta-D-ribosyl)imidazole-4-carboxamido]succinate = 5-amino-1-(5-phospho-beta-D-ribosyl)imidazole-4-carboxamide + fumarate [RHEA:23920]
  N(6)-(1,2-dicarboxyethyl)-AMP = fumarate + AMP [RHEA:16853]
